Organism: Calditerricola satsumensis. Proteins placed by automatic annotation (unreviewed entries).

Sub-pathway: iminoaspartate from L-aspartate (dehydrogenase route)
Step 1 of 1: aspartate dehydrogenase (EC 1.4.1.21). Genes: nadX (GCM10007043_00440, A0A8J3FC98)
  L-aspartate + NAD(+) + H2O = oxaloacetate + NH4(+) + NADH + H(+) [RHEA:11788]
  L-aspartate + NADP(+) + H2O = oxaloacetate + NH4(+) + NADPH + H(+) [RHEA:11784]

Sub-pathway: iminoaspartate from L-aspartate (oxidase route)
Step 1 of 1: L-aspartate oxidase (EC 1.4.3.16). Genes: nadB (GCM10007043_22810, A0A8J3FCX6)
  L-aspartate + O2 = iminosuccinate + H2O2 [RHEA:25876]

Sub-pathway: nicotinate D-ribonucleotide from nicotinate
Step 1 of 1: nicotinate phosphoribosyltransferase (EC 6.3.4.21). Genes: GCM10007043_19000 (A0A8J3FFJ5)
  5-phospho-alpha-D-ribose 1-diphosphate + nicotinate + ATP + H2O = nicotinate beta-D-ribonucleotide + ADP + phosphate + diphosphate [RHEA:36163]

Sub-pathway: quinolinate from iminoaspartate
Step 1 of 1: quinolinate synthase (EC 2.5.1.72). Genes: nadA (GCM10007043_22830, A0A8J3BEL9)
  iminosuccinate + dihydroxyacetone phosphate = quinolinate + phosphate + 2 H2O + H(+) [RHEA:25888]

Sub-pathway: nicotinate D-ribonucleotide from quinolinate
Step 1 of 1: nicotinate-nucleotide diphosphorylase (carboxylating) (EC 2.4.2.19). Genes: nadC (GCM10007043_22820, A0A8J3BC07)
  nicotinate beta-D-ribonucleotide + CO2 + diphosphate = quinolinate + 5-phospho-alpha-D-ribose 1-diphosphate + 2 H(+) [RHEA:12733]

Sub-pathway: deamido-NAD(+) from nicotinate D-ribonucleotide
Step 1 of 1: nicotinate-nucleotide adenylyltransferase (EC 2.7.7.18). Genes: nadD (GCM10007043_19620, A0A8J3BFN6)
  nicotinate beta-D-ribonucleotide + ATP + H(+) = deamido-NAD(+) + diphosphate [RHEA:22860]

Sub-pathway: NAD(+) from deamido-NAD(+) (ammonia route)
Step 1 of 1: NAD(+) synthase (EC 6.3.1.5). Genes: nadE (GCM10007043_14660, A0A8J3BAV4)
  deamido-NAD(+) + NH4(+) + ATP = AMP + diphosphate + NAD(+) + H(+) [RHEA:21188]

Pathway: NAD(+) biosynthesis (cofactor biosynthesis) in Calditerricola satsumensis.
